# Sphingolipid metabolism - Mycoplasma crocodyli
KEGG pathway mcd00600
Organism: Mycoplasma crocodyli (Prokaryotes > Bacteria > Mycoplasmatota > Mycoplasma)
Derived from the reference map by orthology, which does not show that the pathway is active here.
Class: Metabolism > Lipid metabolism

## Reactions
- Gangliotriaosylceramide-II3 sulfate => Lactosylceramide sulfate. Gangliotriaosylceramide-II3 sulfate + H2O <=> Lactosylceramide sulfate + N-Acetyl-D-galactosamine (R12963, EC 3.2.1.52). Catalysed by hexosaminidase: MCRO_0712, MCRO_0713.
- Globoside => alpha-D-Galactosyl-(1->4)-beta-D-galactosyl-(1->4)-beta-D-glucosyl-(1<->1)-ceramide. alpha-D-Galactosyl-(1->4)-beta-D-galactosyl-(1->4)-beta-D-glucosyl-(1<->1)-ceramide + N-Acetyl-D-galactosamine <=> Globoside + H2O (R04184, EC 3.2.1.52). Catalysed by hexosaminidase: MCRO_0712, MCRO_0713.
- N-Acetyl-D-galactosaminyl-(N-acetylneuraminyl)-D-galactosyl-D-glucosylceramide => GM3. N-Acetyl-D-galactosaminyl-(N-acetylneuraminyl)-D-galactosyl-D-glucosylceramide + H2O <=> GM3 + N-Acetyl-D-galactosamine (R04586, EC 3.2.1.52). Catalysed by hexosaminidase: MCRO_0712, MCRO_0713.
- GA2 => Lactosylceramide. GA2 + H2O <=> Lactosylceramide + N-Acetyl-D-galactosamine (R03492, EC 3.2.1.52). Catalysed by hexosaminidase: MCRO_0712, MCRO_0713.
